Protein homeostasis > autophagy > phagophore expansion > ATG12-ATG5-ATG16 conjugation system > ATG12-conjugation E2 protein (ATG10)
Avicennia marina, MapMan bin assignment (PLAZA 5.0)

Identifier: 19.3.3.3.4
Parent bin: Protein homeostasis > autophagy > phagophore expansion > ATG12-ATG5-ATG16 conjugation system

Genes assigned to this bin (1):
- MSTRG.18505
